Organism: Methylocystis bryophila. Proteins placed by automatic annotation (unreviewed entries).

Sub-pathway: ADP-L-glycero-beta-D-manno-heptose from D-glycero-beta-D-manno-heptose 7-phosphate
Step 3 of 4: D-glycero-beta-D-manno-heptose 1-phosphate adenylyltransferase (EC 2.7.7.70); D-glycero-beta-D-manno-heptose-7-phosphate kinase (EC 2.7.1.167). Genes: hldE (B1812_11925, A0A1W6MVR1)
  D-glycero-beta-D-manno-heptose 1-phosphate + ATP + H(+) = ADP-D-glycero-beta-D-manno-heptose + diphosphate [RHEA:27465]
  D-glycero-beta-D-manno-heptose 7-phosphate + ATP = D-glycero-beta-D-manno-heptose 1,7-bisphosphate + ADP + H(+) [RHEA:27473]
Step 4 of 4: ADP-glyceromanno-heptose 6-epimerase (EC 5.1.3.20). Genes: hldD (B1812_17360, A0A1W6MY99)
  ADP-D-glycero-beta-D-manno-heptose = ADP-L-glycero-beta-D-manno-heptose [RHEA:17577]

Pathway: ADP-L-glycero-beta-D-manno-heptose biosynthesis (nucleotide-sugar biosynthesis) in Methylocystis bryophila.
